One subsystem of EMBL GEMs Ponticaulis koreensis DSM 19734, a genome-scale metabolic model of Ponticaulis koreensis DSM 19734: 5 reactions and 3 genes.
The model file names no subsystems; reactions are grouped by the subsystem or pathway that their identifiers have in BiGG, VMH, KEGG or MetaCyc, so a group may be only a fragment of its pathway.

1. FORAMD, EC 3.5.1.49
   H2O + Formamide → Formate + Ammonium  (cytosol)
   Genes: WP_081648693.1

2. Glyoxalate carboligase, EC 4.1.1.47
   2 Glyoxylate + H+ → CO2 + 2 Hydroxy 3 oxopropanoate  (cytosol)

3. 2 hydroxy 3 oxopropionate reductase  NAD, EC 1.1.1, 1.1.1.60
   (R)-Glycerate + Nicotinamide adenine dinucleotide ⇌ H+ + Nicotinamide adenine dinucleotide - reduced + 2 Hydroxy 3 oxopropanoate  (cytosol)
   Genes: WP_022695691.1

4. Methyl cis aconitase
   2-Methylcitrate ⇌ Methylisocitrate  (cytosol)

5. Maltodextrin glucosidase  dextrin
   2 H2O + Dextrin → 2 D-Glucose  (cytosol)
   Genes: WP_033232355.1

Subsystem: Carbohydrates and related molecules